Organism: Vreelandella nanhaiensis. Proteins placed by automatic annotation (unreviewed entries).

Sub-pathway: succinate from succinyl-CoA (ligase route)
Step 1 of 1: succinate--CoA ligase (ADP-forming) (EC 6.2.1.5); succinate--CoA ligase (GDP-forming) (EC 6.2.1.4). Genes: sucD (ELY38_03915, A0A3S0W724), sucC (ELY38_03920, A0A433KV62)
  succinate + ATP + CoA = succinyl-CoA + ADP + phosphate [RHEA:17661]
  GTP + succinate + CoA = succinyl-CoA + GDP + phosphate [RHEA:22120]

Sub-pathway: fumarate from succinate (eukaryal route)
Step 1 of 1: succinate dehydrogenase (EC 1.3.5.1). Genes: ELY38_03945 (A0A433KVB1)
  a quinone + succinate = fumarate + a quinol [RHEA:40523]

Sub-pathway: (S)-malate from fumarate
Step 1 of 1: fumarate hydratase (EC 4.2.1.2). Genes: fumC (ELY38_12545, A0A433KLM0)
  (S)-malate = fumarate + H2O [RHEA:12460]

Sub-pathway: oxaloacetate from (S)-malate (quinone route)
Step 1 of 1: malate dehydrogenase (quinone) (EC 1.1.5.4). Genes: mqo (ELY38_04030, A0A3S0YLY5)
  (S)-malate + a quinone = a quinol + oxaloacetate [RHEA:46012]

Sub-pathway: isocitrate from oxaloacetate
Step 1 of 2: citrate synthase (unknown stereospecificity) (EC 2.3.3.16); citrate (Si)-synthase (EC 2.3.3.1). Genes: gltA (ELY38_03960, A0A3S0WN54)
  oxaloacetate + acetyl-CoA + H2O = citrate + CoA + H(+) [RHEA:16845]
Step 1 of 2: citrate synthase (unknown stereospecificity) (EC 2.3.3.16); citrate (Si)-synthase (EC 2.3.3.1); 2-methylcitrate synthase (EC 2.3.3.5). Genes: ELY38_14475 (A0A3S1DMC8)
  oxaloacetate + acetyl-CoA + H2O = citrate + CoA + H(+) [RHEA:16845]
  propanoyl-CoA + oxaloacetate + H2O = (2S,3S)-2-methylcitrate + CoA + H(+) [RHEA:23780]
Step 2 of 2: aconitate hydratase (EC 4.2.1.3). Genes: acnA (ELY38_01385, A0A3S1DUA7), acnA (ELY38_05480, A0A433KTJ0)
  citrate = D-threo-isocitrate [RHEA:10336]
Step 2 of 2: aconitate hydratase (EC 4.2.1.3); 2-methylisocitrate dehydratase (EC 4.2.1.99). Genes: acnB (ELY38_12400, A0A433KKZ9)
  citrate = D-threo-isocitrate [RHEA:10336]
  (2S,3R)-3-hydroxybutane-1,2,3-tricarboxylate = 2-methyl-cis-aconitate + H2O [RHEA:17941]

Not placed at a step:
Other members. Genes: sdhD (ELY38_03950, A0A433KVM4)

Pathway: tricarboxylic acid cycle (carbohydrate metabolism) in Vreelandella nanhaiensis.
